# Gap junction - Balearica regulorum gibbericeps (East African grey crowned-crane)
KEGG pathway breg04540
Organism: Balearica regulorum gibbericeps (East African grey crowned-crane) (Eukaryotes > Animals > Birds > other Neoaves)
Genes are placed on KEGG's reference pathway by orthology. The organism may not use every step.
Only part of this genome's gene assignments is listed here.
Class: Cellular Processes > Cellular community - eukaryotes

Interactions and regulation (reference wiring, genes placed by orthology):
Key: -> activation, -| inhibition, => induced expression, =| repressed expression, --- binding, -+- dissociation, ..> indirect effect, -/- lost interaction, ... state change.
LPAR1 is linked to 1-Acyl-sn-glycerol 3-phosphate (relation type not given)
LPAR1 -> GNAI3
GNAI3 -> HRAS/KRAS/NRAS
HRAS/KRAS/NRAS -> RAF1
RAF1 -> MAP2K1/MAP2K2
MAP2K1/MAP2K2 -> MAPK1
MAPK1 -| GJA1/GJD2 (phosphorylation)
GJA1/GJD2 --- GJA1/GJD2; TJP1
GJA1 --- GJA1
EGF group (EGF, PDGFA, PDGFB, PDGFC, PDGFD) -> EGFR/PDGFRA/PDGFRB
EGFR/PDGFRA/PDGFRB -> GRB2
GRB2 -> SOS2/SOS1
SOS2/SOS1 -> HRAS/KRAS/NRAS
CSNK1D -> GJA1 (phosphorylation)
GJA1 --- 104632821 [TUBA] group (104632821 [TUBA], 104632956 [TUBA], 104638551 [TUBA], 104640112 [TUBA], 104641522 [TUBA]); TUBB1 group (TUBB1, TUBB4B, TUBB, TUBB6)
MAP3K2 -> MAP2K5
CDK1 -| GJA1/GJD2 (phosphorylation)
DRD1 is linked to Dopamine (relation type not given)
DRD1 -> GNAS
GNAS -> ADCY3 group (ADCY3, ADCY7, ADCY8, ADCY9)
ADCY3 group is linked to PRKACB via 3',5'-Cyclic AMP
PRKACB ..> GJA1/GJD2
DRD2 is linked to Dopamine (relation type not given)
DRD2 -> GNAI3
GNAI3 -| ADCY3 group
HTR2A/HTR2B/HTR2C is linked to Serotonin (relation type not given)
HTR2A/HTR2B/HTR2C -> 104636483 [GNAQ]/104633747 [GNA11]
104636483 [GNAQ]/104633747 [GNA11] -> PLCB4/PLCB2/PLCB1
PLCB4/PLCB2/PLCB1 is linked to PRKCA via Diacylglycerol
PLCB4/PLCB2/PLCB1 is linked to ITPR1/ITPR2/ITPR3 via D-myo-Inositol 1,4,5-trisphosphate
PRKCA ..> GJA1/GJD2
ITPR1/ITPR2/ITPR3 is linked to PRKCA via Calcium cation
GRM1 is linked to L-Glutamate (relation type not given)
GRM1 -> 104636483 [GNAQ]/104633747 [GNA11]
GUCY1A1 group (GUCY1A1, GUCY1A2, GUCY1B1, 104631037 [GUCY1B]) is linked to 104639710 [PRKG2] via 3',5'-Cyclic GMP
GUCY1A1 group is linked to Nitric oxide (relation type not given)
104639710 [PRKG2] ..> GJA1/GJD2

Genes:
CDK1 (104632661): cyclin-dependent kinase 1 isoform X1 [K02087; EC 2.7.11.22, 2.7.11.23]
PRKCA (104633825): protein kinase C alpha type [K02677; EC 2.7.11.13]
HRAS (104631064): GTPase HRas [K02833]
SOS2 (104634926): LOW QUALITY PROTEIN: son of sevenless homolog 2 [K03099]
SOS1 (104643786): son of sevenless homolog 1 [K03099]
DRD1 (104635565): D(1A) dopamine receptor [K04144]
DRD2 (104629198): D(2) dopamine receptor isoform X1 [K04145]
HTR2A (104630210): 5-hydroxytryptamine receptor 2A [K04157]
HTR2B (104630943): 5-hydroxytryptamine receptor 2B [K04157]
HTR2C (104637120): 5-hydroxytryptamine receptor 2C isoform X1 [K04157]
LPAR1 (104634297): lysophosphatidic acid receptor 1 [K04289]
PRKACB (104633230): cAMP-dependent protein kinase catalytic subunit beta isoform X1 [K04345; EC 2.7.11.11]
EGF (104633850): pro-epidermal growth factor [K04357]
PDGFA (104631307): platelet-derived growth factor subunit A [K04359]
EGFR (104638183): LOW QUALITY PROTEIN: epidermal growth factor receptor [K04361; EC 2.7.10.1]
PDGFRA (104639315): platelet-derived growth factor receptor alpha [K04363; EC 2.7.10.1]
GRB2 (104638031): SH3 domain-containing protein 21 isoform X1 [K04364]
RAF1 (104632729): RAF proto-oncogene serine/threonine-protein kinase-like [K04366; EC 2.7.11.1]
MAP2K1 (104639949): dual specificity mitogen-activated protein kinase kinase 1 [K04368; EC 2.7.12.2]
MAP2K2 (104629471): dual specificity mitogen-activated protein kinase kinase 2 [K04369; EC 2.7.12.2]
MAPK1 (104641266): LOW QUALITY PROTEIN: mitogen-activated protein kinase 1-like [K04371; EC 2.7.11.24]
MAP3K2 (104630430): mitogen-activated protein kinase kinase kinase 2 [K04420; EC 2.7.11.25]
MAP2K5 (104641382): dual specificity mitogen-activated protein kinase kinase 5 [K04463; EC 2.7.12.2]
GRM1 (104632761): metabotropic glutamate receptor 1 [K04603]
GNAI3 (104631905): guanine nucleotide-binding protein G(k) subunit alpha [K04630]
GNAS (104633086): guanine nucleotide-binding protein G(s) subunit alpha [K04632]
104636483: guanine nucleotide-binding protein G(q) subunit alpha [K04634]
104633747: guanine nucleotide-binding protein subunit alpha-11 [K04635]
ITPR1 (104640667): inositol 1,4,5-trisphosphate receptor type 1 [K04958]
ITPR2 (104641733): inositol 1,4,5-trisphosphate receptor type 2 [K04959]
ITPR3 (104634835): inositol 1,4,5-trisphosphate receptor type 3 [K04960]
PDGFRB (104637989): platelet-derived growth factor receptor beta [K05089; EC 2.7.10.1]
PDGFC (104637340): LOW QUALITY PROTEIN: platelet-derived growth factor C [K05450]
PDGFD (104641405): platelet-derived growth factor D [K05450]
TJP1 (104637734): tight junction protein ZO-1 [K05701]
PLCB4 (104629864): 1-phosphatidylinositol 4,5-bisphosphate phosphodiesterase beta-4 [K05858; EC 3.1.4.11]
PLCB2 (104636633): 1-phosphatidylinositol 4,5-bisphosphate phosphodiesterase beta-2 [K05858; EC 3.1.4.11]
PLCB1 (104639332): 1-phosphatidylinositol 4,5-bisphosphate phosphodiesterase beta-1 [K05858; EC 3.1.4.11]
GJA1 (104643180): gap junction alpha-1 protein [K07372]
GJD2 (104639546): gap junction delta-2 protein [K07373]
104632821: tubulin alpha [K07374]
104632956: tubulin alpha [K07374]
104638551: tubulin alpha [K07374]
104640112: tubulin alpha [K07374]
104641522: tubulin alpha [K07374]
TUBB1 (104630856): tubulin beta-1 chain isoform X1 [K07375]
TUBB4B (104634764): tubulin beta [K07375]
TUBB (104635215): tubulin beta [K07375]
TUBB6 (104636900): tubulin beta [K07375]
KRAS (104634279): GTPase KRas isoform X1 [K07827]
NRAS (104635027): GTPase NRas [K07828]
ADCY3 (104640852): LOW QUALITY PROTEIN: adenylate cyclase type 3 [K08043; EC 4.6.1.1]
ADCY7 (104638310): adenylate cyclase type 7 [K08047; EC 4.6.1.1]
ADCY8 (104636567): adenylate cyclase type 8 [K08048; EC 4.6.1.1]
ADCY9 (104643838): adenylate cyclase type 9 [K08049; EC 4.6.1.1]
CSNK1D (104630797): casein kinase I isoform delta [K08959; EC 2.7.11.1]
GUCY1A1 (104630821): guanylate cyclase soluble subunit alpha-3 [K12318; EC 4.6.1.2]
GUCY1A2 (104635625): guanylate cyclase soluble subunit alpha-2-like [K12318; EC 4.6.1.2]
GUCY1B1 (104630054): guanylate cyclase soluble subunit beta-1 [K12319; EC 4.6.1.2]
104631037: guanylate cyclase soluble subunit beta-2-like [K12319; EC 4.6.1.2]
PDGFB (104630694): platelet-derived growth factor subunit B [K17386]
104639710: cGMP-dependent protein kinase 2-like [K19477; EC 2.7.11.12]
